Virion - Human immunodeficiency virus - Coturnix japonica (Japanese quail)
KEGG pathway cjo03260
Organism: Coturnix japonica (Japanese quail) (Eukaryotes > Animals > Birds > Galliformes)
Projected from a reference pathway through KEGG orthologs, so not all of it need apply to this organism.
Class: Genetic Information Processing > Information processing in viruses

Genes:
107318700: T-cell surface glycoprotein CD4-like [K06454]
107306794: C-C chemokine receptor type 5-like [K04180]
107309356: C-C chemokine receptor type 5-like [K04180]
CXCR4 (107316951): C-X-C chemokine receptor type 4 [K04189]
107307704: hepatic lectin [K06563]
